Organism: Rhodothermus marinus DSM 4252. Proteins placed by automatic annotation (unreviewed entries).

Sub-pathway: N(2)-acetyl-L-ornithine from L-glutamate
Step 2 of 4: acetylglutamate kinase (EC 2.7.2.8). Genes: argB (Rmar_0945, D0MH54)
  N-acetyl-L-glutamate + ATP = N-acetyl-L-glutamyl 5-phosphate + ADP [RHEA:14629]
Step 3 of 4: N-acetyl-gamma-glutamyl-phosphate reductase (EC 1.2.1.38). Genes: argC (Rmar_0948, D0MH57)
  N-acetyl-L-glutamate 5-semialdehyde + phosphate + NADP(+) = N-acetyl-L-glutamyl 5-phosphate + NADPH + H(+) [RHEA:21588]

Sub-pathway: carbamoyl phosphate from bicarbonate
Step 1 of 1: carbamoyl-phosphate synthase (glutamine-hydrolyzing) (EC 6.3.5.5). Genes: carA (Rmar_2002, D0MKH1)
  hydrogencarbonate + L-glutamine + 2 ATP + H2O = carbamoyl phosphate + L-glutamate + 2 ADP + phosphate + 2 H(+) [RHEA:18633]
  L-glutamine + H2O = L-glutamate + NH4(+) [RHEA:15889]

Sub-pathway: L-arginine from L-ornithine and carbamoyl phosphate
Step 2 of 3: argininosuccinate synthase (EC 6.3.4.5). Genes: argG (Rmar_0950, D0MH59)
  L-citrulline + L-aspartate + ATP = 2-(N(omega)-L-arginino)succinate + AMP + diphosphate + H(+) [RHEA:10932]
Step 3 of 3: argininosuccinate lyase (EC 4.3.2.1). Genes: Rmar_1625 (D0MJ53)
  2-(N(omega)-L-arginino)succinate = fumarate + L-arginine [RHEA:24020]

Pathway: L-arginine biosynthesis (amino-acid biosynthesis) in Rhodothermus marinus DSM 4252.
